MapMan bin: RNA processing > RNA surveillance > exosome complex > associated co-factor activities > poly(A) RNA polymerase (TRF4)
Species: Schrenkiella parvula
Database: MapMan bin assignment (PLAZA 5.0)
Identifier: 16.4.1.2.5
Parent bin: RNA processing > RNA surveillance > exosome complex > associated co-factor activities

Genes assigned to this bin (1):
- Sp6g15840
